EMBL GEMs Bacillus acidiceler DSM 18954: Transport, Outer Membrane Porin
Organism: Bacillus acidiceler DSM 18954
62 reactions and 1 gene.
The model file names no subsystems; reactions are grouped by the subsystem or pathway that their identifiers have in BiGG, VMH, KEGG or MetaCyc, so a group may be only a fragment of its pathway.

- 3 Hydroxyphenylacetic acid [extracellular space] <-> 3 Hydroxyphenylacetic acid [periplasm]. 3 hydroxyphenylacetic acid transport via diffusion extracellular to periplasm, encoded by B6K90_RS17340 [WP_088014018_1].
- L-Alanine [extracellular space] <-> L-Alanine [periplasm]. L-alanine transport via diffusion (extracellular to periplasm), no gene assigned.
- AMP [extracellular space] <-> AMP [periplasm]. AMP transport via diffusion (extracellular to periplasm), no gene assigned.
- N-Acetyl-D-glucosamine(anhydrous)N-Acetylmuramic acid [extracellular space] <-> N-Acetyl-D-glucosamine(anhydrous)N-Acetylmuramic acid [periplasm]. GlcNAc-anhMurNAc transport via diffusion (extracellular to periplasm), no gene assigned.
- L-Arabinose [extracellular space] <-> L-Arabinose [periplasm]. L-arabinose transport via diffusion (extracellular to periplasm), no gene assigned.
- L-Arginine [extracellular space] <-> L-Arginine [periplasm]. L-arginine transport via diffusion (extracellular to periplasm), no gene assigned.
- L-Aspartate [extracellular space] <-> L-Aspartate [periplasm]. L-aspartate transport via diffusion (extracellular to periplasm), no gene assigned.
- Beta-Alanine [extracellular space] <-> Beta-Alanine [periplasm]. Beta-alanine transport via diffusion (extracellular to periplasm), no gene assigned.
- Cadmium [extracellular space] <-> Cadmium [periplasm]. Cadmium (Cd+2) transport via diffusion (extracellular to periplasm), no gene assigned.
- Cys-Gly [extracellular space] <-> Cys-Gly [periplasm]. L-Cysteinylglycine transport via diffusion (extracellular to periplasm), no gene assigned.
- Choline [extracellular space] <-> Choline [periplasm]. Choline transport via diffusion (extracellular to periplasm), no gene assigned.
- Cellobiose [extracellular space] <-> Cellobiose [periplasm]. Cellobiose transport transport via diffusion extracellular to periplasm, encoded by B6K90_RS17340 [WP_088014018_1].
- Cellobiose [periplasm] -> Cellobiose [cytosol]. Cellobiose transport via permease, no gene assigned.
- CMP [extracellular space] <-> CMP [periplasm]. CMP transport via diffusion (extracellular to periplasm), no gene assigned.
- Co2+ [extracellular space] <-> Co2+ [periplasm]. Cobalt (Co+2) transport via diffusion (extracellular to periplasm), no gene assigned.
- L-Carnitine [extracellular space] <-> L-Carnitine [periplasm]. L-carnitine transport via diffusion (extracellular to periplasm), no gene assigned.
- DAMP [extracellular space] <-> DAMP [periplasm]. DAMP transport via diffusion (extracellular to periplasm), no gene assigned.
- D Arabinose [extracellular space] <-> D Arabinose [periplasm]. D-arabinose transport via diffusion (extracellular to periplasm), encoded by B6K90_RS17340 [WP_088014018_1].
- Decanoate (n-C10:0) [extracellular space] <-> Decanoate (n-C10:0) [periplasm]. Decanoate transport via diffusion (extracellular to periplasm), no gene assigned.
- DCMP [extracellular space] <-> DCMP [periplasm]. DCMP transport via diffusion (extracellular to periplasm), no gene assigned.
- 2-Dehydro-3-deoxy-D-gluconate [extracellular space] <-> 2-Dehydro-3-deoxy-D-gluconate [periplasm]. 2-dehydro-3-deoxy-D-gluconate transport via diffusion (extracellular to periplasm), no gene assigned.
- DGMP [extracellular space] <-> DGMP [periplasm]. DGMP transport via diffusion (extracellular to periplasm), no gene assigned.
- D-Serine [extracellular space] <-> D-Serine [periplasm]. D-serine transport via diffusion (extracellular to periplasm), no gene assigned.
- DTMP [extracellular space] <-> DTMP [periplasm]. DTMP transport via diffusion (extracellular to periplasm), no gene assigned.
- Fe3+ [extracellular space] <-> Fe3+ [periplasm]. Iron (III) transport via diffusion (extracellular to periplasm), no gene assigned.
- Fructoselysine [extracellular space] <-> Fructoselysine [periplasm]. Fructoselysine transporter via diffusion (extracellular), no gene assigned.
- Fumarate [extracellular space] <-> Fumarate [periplasm]. Fumarate transport via diffusion (extracellular to periplasm), no gene assigned.
- Sn-Glycero-3-phosphoethanolamine [extracellular space] <-> Sn-Glycero-3-phosphoethanolamine [periplasm]. Glycero-3-phosphoethanolamine transport via diffusion (extracellular to periplasm), no gene assigned.
- Glycerol 3-phosphate [extracellular space] <-> Glycerol 3-phosphate [periplasm]. Glycerol-3-phosphate transport via diffusion (extracellular to periplasm), no gene assigned.
- Glycine [extracellular space] <-> Glycine [periplasm]. Glycine transport via diffusion (extracellular to periplasm), no gene assigned.
- GMP [extracellular space] <-> GMP [periplasm]. GMP transport via diffusion (extracellular to periplasm), no gene assigned.
- Guanosine [extracellular space] <-> Guanosine [periplasm]. Guanosine transport via diffusion (extracellular to periplasm), no gene assigned.
- H2O [extracellular space] <-> H2O [periplasm]. H2O transport via diffusion (extracellular to periplasm), spontaneous (no gene).
- IMP [extracellular space] <-> IMP [periplasm]. IMP transport via diffusion (extracellular to periplasm), no gene assigned.
- L-alanine-L-glutamate [extracellular space] <-> L-alanine-L-glutamate [periplasm]. L-alanyl-L-glutamate transport via diffusion (extracellular to periplasm), no gene assigned.
- Lactose [extracellular space] <-> Lactose [periplasm]. Lactose transport via diffusion (extracellular to periplasm), no gene assigned.
- Melibiose [extracellular space] <-> Melibiose [periplasm]. Melibiose transport via diffusion (extracellular to periplasm), no gene assigned.
- Magnesium [extracellular space] <-> Magnesium [periplasm]. Magnesium (Mg+2) transport via diffusion (extracellular to periplasm), no gene assigned.
- S-Methyl-L-methionine [extracellular space] <-> S-Methyl-L-methionine [periplasm]. S-methyl-L-methionine transport via diffusion (extracellular to periplasm), no gene assigned.
- Mn2+ [extracellular space] <-> Mn2+ [periplasm]. Manganese (Mn+2) transport via diffusion (extracellular to periplasm), no gene assigned.
- Molybdate [extracellular space] <-> Molybdate [periplasm]. Molybdate transport via diffusion (extracellular to periplasm), no gene assigned.
- Nitrous oxide [extracellular space] <-> Nitrous oxide [periplasm]. Nitrious oxide transport via diffusion (extracellular to periplasm), no gene assigned.
- Ammonium [extracellular space] <-> Ammonium [periplasm]. Ammonia transport via diffusion (extracellular to periplasm), spontaneous (no gene).
- Nickel [extracellular space] <-> Nickel [periplasm]. Nickel transport via diffusion (extracellular to periplasm), no gene assigned.
- Oxaloacetate [extracellular space] <-> Oxaloacetate [periplasm]. Oxaloacetate transport via diffusion extracellular to periplasm (EC 5.3.2.2), no gene assigned.
- Octanoate (n-C8:0) [extracellular space] <-> Octanoate (n-C8:0) [periplasm]. Octanoate transport via diffusion (extracellular to periplasm), no gene assigned.
- Orotate [extracellular space] <-> Orotate [periplasm]. Orotate transport via diffusion (extracellular to periplasm), no gene assigned.
- L-Phenylalanine [extracellular space] <-> L-Phenylalanine [periplasm]. L-phenylalanine transport via diffusion (extracellular to periplasm), no gene assigned.
- Phosphate [extracellular space] <-> Phosphate [periplasm]. Phosphate transport via diffusion (extracellular to periplasm), no gene assigned.
- Phenylpropanoate [extracellular space] <-> Phenylpropanoate [periplasm]. 3-phenylpropionate transport via diffusion (extracellular to periplasm), no gene assigned.
- Psicoselysine [extracellular space] <-> Psicoselysine [periplasm]. Psicoselysine transporter via diffusion (extracellular), no gene assigned.
- Pyruvate [extracellular space] <-> Pyruvate [periplasm]. Pyruvate transport via diffusion (extracellular to periplasm), no gene assigned.
- Raffinose [extracellular space] <-> Raffinose [periplasm]. Raffinose transport transport via diffusion extracellular to periplasm, encoded by B6K90_RS17340 [WP_088014018_1].
- Salicin [extracellular space] <-> Salicin [periplasm]. Salicin transport transport via diffusion extracellular to periplasm, encoded by B6K90_RS17340 [WP_088014018_1].
- Sulfite [extracellular space] <-> Sulfite [periplasm]. Sulfite transport via diffusion (extracellular to periplasm), no gene assigned.
- Sulfate [extracellular space] <-> Sulfate [periplasm]. Sulfate transport via diffusion (extracellular to periplasm), no gene assigned.
- Spermidine [extracellular space] <-> Spermidine [periplasm]. Spermidine transport via diffusion (extracellular to periplasm), no gene assigned.
- Tetrathionate [extracellular space] <-> Tetrathionate [periplasm]. Tetrathionate transport via diffusion extracellular to periplasm, no gene assigned.
- L-Threonine [extracellular space] <-> L-Threonine [periplasm]. L-threonine transport via diffusion (extracellular to periplasm), no gene assigned.
- L-Tryptophan [extracellular space] <-> L-Tryptophan [periplasm]. L-tryptophan transport via diffusion (extracellular to periplasm), no gene assigned.
- UMP [extracellular space] <-> UMP [periplasm]. UMP transport via diffusion (extracellular to periplasm), no gene assigned.
- Xanthosine 5'-phosphate [extracellular space] <-> Xanthosine 5'-phosphate [periplasm]. XMP transport via diffusion (extracellular to periplasm), no gene assigned.